Chromatin organisation > DNA methylation > RNA-directed DNA methylation (RdDM) pathway > RNA polymerase-IV/V auxiliary factor (RDM4)
Utricularia gibba, MapMan bin assignment (PLAZA 5.0)

Identifier: 12.5.1.6
Parent bin: Chromatin organisation > DNA methylation > RNA-directed DNA methylation (RdDM) pathway

Genes assigned to this bin (2):
- unitig_60.g25562
- unitig_60.g25741
